# Biotin metabolism - Natronorubrum daqingense
KEGG pathway hda00780
Organism: Natronorubrum daqingense (Prokaryotes > Archaea > Methanobacteriota > Natronorubrum)
Projected from a reference pathway through KEGG orthologs, so not all of it need apply to this organism.
Class: Metabolism > Metabolism of cofactors and vitamins

Biotin biosynthesis, BioU pathway, pimeloyl-ACP/CoA => biotin (module M00950, complete in this genome):
Step 1: Pimeloyl-[acyl-carrier protein] => 8-Amino-7-oxononanoate. Pimeloyl-[acyl-carrier protein] + L-Alanine <=> 8-Amino-7-oxononanoate + Acyl-carrier protein + CO2 (R10124, EC 2.3.1.47). Catalysed by 8-amino-7-oxononanoate synthase: BB347_05625.
Step 2: New starting compound: Pimeloyl-CoA => 8-Amino-7-oxononanoate. Pimeloyl-CoA + L-Alanine <=> 8-Amino-7-oxononanoate + CoA + CO2 (R03210, EC 2.3.1.47). Catalysed by 8-amino-7-oxononanoate synthase: BB347_05625.
Step 3: 8-Amino-7-oxononanoate => 8-Amino-7-(carboxyamino)nonanoate. 8-Amino-7-oxononanoate + Protein lysine + CO2 <=> 8-Amino-7-(carboxyamino)nonanoate + [Protein]-(S)-2-amino-6-oxohexanoate (R12935, EC 2.6.1.121). Catalysed by 8-amino-7-oxononanoate carboxylating dehydrogenase: BB347_05620.
Step 4: 8-Amino-7-(carboxyamino)nonanoate => Dethiobiotin. 8-Amino-7-(carboxyamino)nonanoate + ATP <=> Dethiobiotin + ADP + Orthophosphate (R12934, EC 6.3.3.3). Catalysed by dethiobiotin synthetase: BB347_05630.
Step 5: Dethiobiotin => Biotin. Dethiobiotin + Sulfur donor + 2 S-Adenosyl-L-methionine + 2 e- + 2 H+ <=> Biotin + 2 L-Methionine + 2 5'-Deoxyadenosine (R01078, EC 2.8.1.6). Catalysed by biotin synthase: BB347_05615.

Further reactions:
  3-Ketoglutaryl-[acp] methyl ester => 3-Hydroxyglutaryl-[acp] methyl ester. 3-Ketoglutaryl-[acp] methyl ester + NADPH + H+ <=> 3-Hydroxyglutaryl-[acp] methyl ester + NADP+ (R10116, EC 1.1.1.100). Catalysed by 3-oxoacyl-[acyl-carrier protein] reductase: BB347_00310, fabG (BB347_01505), BB347_08015, BB347_10290, BB347_11225, BB347_14490, BB347_14715, BB347_15600.
  3-Ketopimeloyl-[acp] methyl ester => 3-Hydroxypimeloyl-[acp] methyl ester. 3-Ketopimeloyl-[acp] methyl ester + NADPH + H+ <=> 3-Hydroxypimeloyl-[acp] methyl ester + NADP+ (R10120, EC 1.1.1.100). Catalysed by 3-oxoacyl-[acyl-carrier protein] reductase: BB347_00310, fabG, BB347_08015, BB347_10290, BB347_11225, BB347_14490, BB347_14715, BB347_15600.
  7,8-Diaminononanoate => Dethiobiotin. ATP + 7,8-Diaminononanoate + CO2 <=> ADP + Orthophosphate + Dethiobiotin (R03182, EC 6.3.3.3). Catalysed by dethiobiotin synthetase: BB347_05630.
  Biotin => Biotinyl-5'-AMP. ATP + Biotin <=> Diphosphate + Biotinyl-5'-AMP (R01074, EC 6.3.4.15). Catalysed by BirA family transcriptional regulator, biotin operon repressor / biotin---[acetyl-CoA-carboxylase] ligase: BB347_08680.
  Biotinyl-5'-AMP => Holo-[carboxylase]. Biotinyl-5'-AMP + Apo-[carboxylase] <=> AMP + Holo-[carboxylase] (R05145, EC 6.3.4.15). Catalysed by BirA family transcriptional regulator, biotin operon repressor / biotin---[acetyl-CoA-carboxylase] ligase: BB347_08680.

Modules complete in this genome:
  Biotin biosynthesis, BioU pathway, pimeloyl-ACP/CoA => biotin (M00950)
